Phosphonate and phosphinate metabolism - Mucilaginibacter jinjuensis
KEGG pathway mjj00440
Organism: Mucilaginibacter jinjuensis (Prokaryotes > Bacteria > Bacteroidota > Mucilaginibacter)
The steps and any description are KEGG's general ones. This genome's genes are matched to them by orthology.
Class: Metabolism > Metabolism of other amino acids

[Reactions]
* Methylphosphonate => alpha-D-Ribose 1-methylphosphonate 5-triphosphate. ATP + Methylphosphonate <=> alpha-D-Ribose 1-methylphosphonate 5-triphosphate + Adenine (R10185, EC 2.7.8.37). Catalysed by alpha-D-ribose 1-methylphosphonate 5-triphosphate synthase subunit PhnL: PQO05_11765; alpha-D-ribose 1-methylphosphonate 5-triphosphate synthase subunit PhnI: PQO05_11750.
* alpha-D-Ribose 1-methylphosphonate 5-phosphate => Methane + alpha-D-Ribose 1,2-cyclic phosphate 5-phosphate. alpha-D-Ribose 1-methylphosphonate 5-phosphate + S-Adenosyl-L-methionine + Reduced acceptor <=> alpha-D-Ribose 1,2-cyclic phosphate 5-phosphate + Methane + L-Methionine + 5'-Deoxyadenosine + Acceptor (R10204, EC 4.7.1.1). Catalysed by alpha-D-ribose 1-methylphosphonate 5-phosphate C-P lyase: PQO05_11755.
* alpha-D-Ribose 1,2-cyclic phosphate 5-phosphate => D-Ribose 1,5-bisphosphate. alpha-D-Ribose 1,2-cyclic phosphate 5-phosphate + H2O <=> D-Ribose 1,5-bisphosphate (R10205, EC 3.1.4.55). Catalysed by phosphoribosyl 1,2-cyclic phosphate phosphodiesterase: PQO05_20960.
